Pathway: Hippo signaling pathway - fly - Capra hircus (goat)
KEGG pathway chx04391
Organism: Capra hircus (goat) (Eukaryotes > Animals > Mammals > Artiodactyla)
Genes are placed on KEGG's reference pathway by orthology. The organism may not use every step.
Class: Environmental Information Processing > Signal transduction

Hippo signaling is an evolutionarily conserved signaling pathway that controls organ size during development from flies to humans. The core of the drosophila pathway is a kinase cascade consisting of four proteins including Hippo, Salvador, Warts and Mats. Upon activation by stimuli such as high cell density in cell culture, the Hippo pathway kinase cascade phosphorylates and inhibits the transcriptional co-activator Yorkie, thereby promoting cell apoptosis and restricting organ size overgrowth. When the Hippo pathway is inactivated, Yorkie translocates into the nucleus to bind to transcriptional factors to promote cell growth and proliferation.

[Interactions and regulation (reference wiring, genes placed by orthology)]
FJX1 inhibits DCHS2/DCHS1.
DCHS2/DCHS1 binds FAT4.
102180576 [CSNK1E] activates FAT4 by phosphorylation.
LIX1L activates FAT4.
LLGL2/LLGL1 inhibits PRKCI.
PRKCI indirectly activates RASSF4/RASSF2.
RASSF4/RASSF2 inhibits STK3.
STK3 activates LATS2/LATS1 and MOB1B/MOB1A by phosphorylation.
LATS2/LATS1 inhibits YAP1 by phosphorylation.
ACTG1/ACTB indirectly inhibits LATS2/LATS1.
RERE binds FAT4.
FJX1 activates FAT4.
TP63 activates STK3.
MAPK8/MAPK9/MAPK10 indirectly inhibits LATS2/LATS1.
NF2 binds WWC1.
NF2 activates SAV1.
WWC1 activates SAV1.
The complex of YAP1 + TEAD4 group (TEAD4, TEAD1, TEAD3, TEAD2) induces expression of CCNE1/CCNE2, MYC, WWC1, FJX1, CRB1/CRB2 and WNT1.
CRB1/CRB2 binds CRB1/CRB2.
AJUBA/LIMD1/WTIP inhibits SAV1 and LATS2/LATS1.
LLGL2/LLGL1 indirectly inhibits YAP1.
The complex of TSHZ1/TSHZ3/TSHZ2 + YAP1 induces expression of MYC.

[Genes]
WNT1 (102180014): proto-oncogene Wnt-1 [K03209]
PPP2R1B (102170070): serine/threonine-protein phosphatase 2A 65 kDa regulatory subunit A beta isoform isoform X1 [K03456]
PPP2R1A (102182533): serine/threonine-protein phosphatase 2A 65 kDa regulatory subunit A alpha isoform [K03456]
PARD3 (102185098): partitioning defective 3 homolog isoform X1 [K04237]
PPP2R2B (102170971): serine/threonine-protein phosphatase 2A 55 kDa regulatory subunit B beta isoform isoform X2 [K04354]
PPP2R2A (102181952): serine/threonine-protein phosphatase 2A 55 kDa regulatory subunit B alpha isoform isoform X1 [K04354]
PPP2R2C (102188298): protein phosphatase 2, regulatory subunit B, gamma isoform X1 [K04354]
MYC (102171262): myc proto-oncogene protein [K04377]
PPP2CA (102175016): serine/threonine-protein phosphatase 2A catalytic subunit alpha isoform [K04382; EC 3.1.3.16]
PPP2CB (102182013): serine/threonine-protein phosphatase 2A catalytic subunit beta isoform [K04382; EC 3.1.3.16]
108637886: serine/threonine-protein phosphatase 2A catalytic subunit beta isoform [K04382; EC 3.1.3.16]
STK3 (102191439): serine/threonine kinase 3 [K04412]
MAPK8 (100861087): mitogen-activated protein kinase 8 isoform X1 [K04440; EC 2.7.11.24]
MAPK9 (102170408): mitogen-activated protein kinase 9 isoform X1 [K04440; EC 2.7.11.24]
MAPK10 (102182774): mitogen-activated protein kinase 10 isoform X1 [K04440; EC 2.7.11.24]
SMAD1 (102176988): mothers against decapentaplegic homolog 1 [K04676]
RERE (102178646): arginine-glutamic acid dipeptide repeats protein isoform X1 [K05628]
ACTG1 (100860883): actin, cytoplasmic 2 [K05692]
ACTB (102179831): actin, cytoplasmic 1 [K05692]
PRKCI (102179047): protein kinase C iota type [K06069; EC 2.7.11.13]
PALS1 (102168546): MAGUK p55 subfamily member 5 isoform X3 [K06091]
PARD6B (102174045): partitioning defective 6 homolog beta [K06093]
PARD6A (102185594): partitioning defective 6 homolog alpha isoform X1 [K06093]
PARD6G (102187092): partitioning defective 6 homolog gamma [K06093]
LLGL2 (102173503): lethal(2) giant larvae protein homolog 2 isoform X1 [K06094]
LLGL1 (102181627): lethal(2) giant larvae protein homolog 1 isoform X1 [K06094]
MPDZ (102168826): multiple PDZ domain protein isoform X1 [K06095]
CCNE1 (102184185): G1/S-specific cyclin-E1 [K06626]
CCNE2 (102185672): G1/S-specific cyclin-E2 [K06626]
YWHAE (102177369): 14-3-3 protein epsilon isoform X1 [K06630]
MOB1B (102174550): MOB kinase activator 1 [K06685]
MOB1A (102176889): MOB kinase activator 1 [K06685]
LATS2 (102170156): serine/threonine-protein kinase LATS2 [K08791; EC 2.7.11.1]
LATS1 (102188502): serine/threonine-protein kinase LATS1 isoform X1 [K08791; EC 2.7.11.1]
102180576: casein kinase I isoform X1 [K08960; EC 2.7.11.1]
TSHZ1 (102179155): teashirt homolog 1 [K09236]
TSHZ3 (102187620): teashirt homolog 3 [K09236]
TSHZ2 (108637431): teashirt homolog 2 isoform X1 [K09236]
TEAD4 (102170036): transcriptional enhancer factor TEF-3 isoform X1 [K09448]
TEAD1 (102170445): transcriptional enhancer factor TEF-1 isoform X1 [K09448]
TEAD3 (102188097): transcriptional enhancer factor TEF-5 isoform X1 [K09448]
TEAD2 (102191366): transcriptional enhancer factor TEF-4 isoform X1 [K09448]
RASSF4 (102169258): Ras association domain-containing protein 2/4 [K09851]
RASSF2 (102170530): Ras association domain-containing protein 2/4 [K09851]
TP63 (102190550): tumor protein 63 isoform X1 [K10149]
DLG1 (102178485): disks large homolog 1 isoform X3 [K12076]
SCRIB (102182705): LOW QUALITY PROTEIN: protein scribble homolog [K16175]
YWHAB (102172459): 14-3-3 protein beta/alpha [K16197]
YWHAZ (102175223): 14-3-3 protein zeta/delta [K16197]
YWHAQ (102186877): 14-3-3 protein theta [K16197]
DCHS2 (102169210): protocadherin-16/23 [K16507]
DCHS1 (102185761): protocadherin-16/23 [K16507]
FAT4 (102179034): protocadherin Fat 4 [K16669]
LIX1L (106501930): LIX1-like protein [K16673]
FJX1 (106502906): four-jointed box protein 1 [K16674]
ZDHHC14 (102179200): probable palmitoyltransferase ZDHHC14 isoform X2 [K16675; EC 2.3.1.225]
ZDHHC18 (106503497): palmitoyltransferase ZDHHC18 [K16675; EC 2.3.1.225]
LPP (102168579): lipoma-prefererred partner [K16676]
CRB1 (102171360): protein crumbs [K16681]
CRB2 (102185094): protein crumbs [K16681]
AJUBA (102183518): LIM domain-containing protein ajuba [K16682]
LIMD1 (102186726): LIM domain-containing protein 1 [K16682]
WTIP (102191454): LOW QUALITY PROTEIN: Wilms tumor protein 1-interacting protein [K16682]
NF2 (102186619): merlin isoform X1 [K16684]
WWC1 (102170781): protein KIBRA [K16685]
SAV1 (102185923): scaffold protein salvador [K16686]
YAP1 (102174763): transcriptional coactivator YAP1 [K16687]
DLG5 (102170667): discs large protein 5 [K24050]
